A KEGG organism pathway
Organism: Corynebacterium lujinxingii (Prokaryotes > Bacteria > Actinomycetota > Corynebacterium)
The steps and any description are KEGG's general ones. This genome's genes are matched to them by orthology.

## Reaction sequence 1
1. Pyruvate + Thiamin diphosphate => 2-(alpha-Hydroxyethyl)thiamine diphosphate. Pyruvate + Thiamin diphosphate <=> 2-(alpha-Hydroxyethyl)thiamine diphosphate + CO2 (R00014, EC 1.2.4.1). Catalysed by pyruvate dehydrogenase E1 component: aceE (IAU68_08335).
2. 2-(alpha-Hydroxyethyl)thiamine diphosphate + Enzyme N6-(lipoyl)lysine <=> [Dihydrolipoyllysine-residue acetyltransferase] S-acetyldihydrolipoyllysine + Thiamin diphosphate (R03270, EC 1.2.4.1). Catalysed by pyruvate dehydrogenase E1 component: aceE.
3. [Dihydrolipoyllysine-residue acetyltransferase] S-acetyldihydrolipoyllysine <=> Acetyl-CoA + Enzyme N6-(dihydrolipoyl)lysine. Acetyl-CoA + Enzyme N6-(dihydrolipoyl)lysine <=> CoA + [Dihydrolipoyllysine-residue acetyltransferase] S-acetyldihydrolipoyllysine (R02569, EC 2.3.1.12). Catalysed by pyruvate dehydrogenase E2 component (dihydrolipoyllysine-residue acetyltransferase): sucB (IAU68_08145).
Alternative to steps 1-3: Pyruvate => Acetyl-CoA. Pyruvate + CoA + NAD+ <=> Acetyl-CoA + CO2 + NADH + H+ (R00209, EC 1.2.1.104). Catalysed by pyruvate dehydrogenase E1 component: aceE; dihydrolipoyl dehydrogenase: lpdA (IAU68_01000); pyruvate dehydrogenase E2 component (dihydrolipoyllysine-residue acetyltransferase): sucB.
4. Enzyme N6-(dihydrolipoyl)lysine <=> Enzyme N6-(lipoyl)lysine. Enzyme N6-(dihydrolipoyl)lysine + NAD+ <=> Enzyme N6-(lipoyl)lysine + NADH + H+ (R07618, EC 1.8.1.4). Catalysed by dihydrolipoyl dehydrogenase: lpdA.

## Reaction sequence 2
1. Acetyl-CoA <=> Acetyl phosphate. Acetyl-CoA + Orthophosphate <=> CoA + Acetyl phosphate (R00230, EC 2.3.1.8). Catalysed by phosphate acetyltransferase: pta (IAU68_10200).
2. Acetyl phosphate <=> Acetate. ATP + Acetate <=> ADP + Acetyl phosphate (R00315, EC 2.7.2.1). Catalysed by acetate kinase: IAU68_10195.

## Further reactions
Oxaloacetate <=> (S)-Malate. (S)-Malate + NAD+ <=> Oxaloacetate + NADH + H+ (R00342, EC 1.1.1.37). Catalysed by malate dehydrogenase: IAU68_09000.
Phosphoenolpyruvate => Pyruvate. ATP + Pyruvate <=> ADP + Phosphoenolpyruvate (R00200, EC 2.7.1.40). Catalysed by pyruvate kinase: pyk (IAU68_07730).
Acetyl phosphate => Acetate. Acetyl phosphate + H2O <=> Acetate + Orthophosphate (R00317, EC 3.6.1.7). Catalysed by acylphosphatase: IAU68_07645.
Acetyl-CoA + Formate <=> Pyruvate. Acetyl-CoA + Formate <=> CoA + Pyruvate (R00212, EC 2.3.1.54). Catalysed by formate C-acetyltransferase: IAU68_05825.
Pyruvate => Oxaloacetate. ATP + Pyruvate + HCO3- <=> ADP + Orthophosphate + Oxaloacetate (R00344, EC 6.4.1.1). Catalysed by pyruvate carboxylase: IAU68_02245.
Pyruvate => Acetate. Pyruvate + Ubiquinone + H2O <=> Acetate + Ubiquinol + CO2 (R03145, EC 1.2.5.1). Catalysed by pyruvate dehydrogenase (quinone): IAU68_10320.
Acetate <=> Acetyl-CoA. Succinyl-CoA + Acetate <=> Acetyl-CoA + Succinate (R10343, EC 2.8.3.18). Catalysed by succinyl-CoA:acetate CoA-transferase: IAU68_09560.
Acetyl-CoA => Malonyl-CoA. ATP + Acetyl-CoA + HCO3- <=> ADP + Orthophosphate + Malonyl-CoA (R00742, EC 6.4.1.2). Catalysed by acetyl-CoA/propionyl-CoA/long-chain acyl-CoA carboxylase, biotin carboxylase, biotin carboxyl carrier protein: IAU68_02260, IAU68_03335.
Acetyl-CoA => alpha-Isopropylmalate. alpha-Isopropylmalate + CoA <=> Acetyl-CoA + 3-Methyl-2-oxobutanoic acid + H2O (R01213, EC 2.3.3.13). Catalysed by 2-isopropylmalate synthase: leuA (IAU68_00675).
(R)-Lactate => Pyruvate. (R)-Lactate + Acceptor <=> Pyruvate + Reduced acceptor (R00297, EC 1.1.99.6). Catalysed by D-lactate dehydrogenase: IAU68_02905, IAU68_05840.
Phosphoenolpyruvate => Pyruvate. Nucleoside triphosphate + Pyruvate <=> NDP + Phosphoenolpyruvate (R02320, EC 2.7.1.40). Catalysed by pyruvate kinase: pyk.
Oxaloacetate <=> Phosphoenolpyruvate. GTP + Oxaloacetate <=> GDP + Phosphoenolpyruvate + CO2 (R00431, EC 4.1.1.32). Catalysed by phosphoenolpyruvate carboxykinase (GTP): IAU68_10575.
Oxaloacetate <=> Phosphoenolpyruvate. ITP + Oxaloacetate <=> IDP + Phosphoenolpyruvate + CO2 (R00726, EC 4.1.1.32). Catalysed by phosphoenolpyruvate carboxykinase (GTP): IAU68_10575.
(S)-Malate <=> Fumarate. (S)-Malate <=> Fumarate + H2O (R01082, EC 4.2.1.2). Catalysed by fumarate hydratase, class II: IAU68_04040.
(S)-Malate <=> Oxaloacetate. (S)-Malate + FAD <=> Oxaloacetate + FADH2 (R01257, EC 1.1.5.4). Catalysed by malate dehydrogenase (quinone): mqo (IAU68_07465).
(S)-Lactate <=> Pyruvate. (S)-Lactate + NAD+ <=> Pyruvate + NADH + H+ (R00703, EC 1.1.1.27). Catalysed by L-lactate dehydrogenase: IAU68_04710.

## Compounds on the reference map, across all species
Pyruvate; Acetyl-CoA; Acetate; Oxaloacetate; Succinate; Formate; Thiamin diphosphate; Phosphoenolpyruvate; Malonyl-CoA; Acetaldehyde; Fumarate; (S)-Malate; (S)-Lactate; Acetyl phosphate; (R)-Lactate; Acetoacetyl-CoA; (S)-Lactaldehyde; Ethanol; Methylglyoxal; (R)-Lactaldehyde; (R)-2-Hydroxybutane-1,2,4-tricarboxylate; (R)-2-Ethylmalate; alpha-Isopropylmalate; Acetylenedicarboxylate; (R)-S-Lactoylglutathione; 2-Hydroxyethylenedicarboxylate; 2-(alpha-Hydroxyethyl)thiamine diphosphate; Acetyl adenylate; 2-Propylmalate; Enzyme N6-(lipoyl)lysine; Enzyme N6-(dihydrolipoyl)lysine; [Dihydrolipoyllysine-residue acetyltransferase] S-acetyldihydrolipoyllysine

The pathway described above: Pyruvate metabolism - Corynebacterium lujinxingii
KEGG pathway cluj00620
Class: Metabolism > Carbohydrate metabolism

## Modules complete in this genome
Phosphate acetyltransferase-acetate kinase pathway, acetyl-CoA => acetate (M00579)
Pyruvate oxidation, pyruvate => acetyl-CoA (M00307)

## Related pathways
Glycolysis / Gluconeogenesis; Citrate cycle (TCA cycle); Fatty acid biosynthesis; Alanine, aspartate and glutamate metabolism; Glycine, serine and threonine metabolism; Valine, leucine and isoleucine biosynthesis; Lysine biosynthesis; Glyoxylate and dicarboxylate metabolism; Propanoate metabolism; Butanoate metabolism; Nicotinate and nicotinamide metabolism
